Vancomycin resistance - Chlamydia suis
KEGG pathway csui01502
Organism: Chlamydia suis (Prokaryotes > Bacteria > Chlamydiota > Chlamydia)
Projected from a reference pathway through KEGG orthologs, so not all of it need apply to this organism.
Class: Human Diseases > Drug resistance: antimicrobial

[Genes]
- murC (Chls_164): UDP-N-acetylmuramate--L-alanine ligase / D-alanine--D-alanine ligase [K01921; EC 6.3.2.4]
- murF (Chls_158): UDP-N-acetylmuramoyl-tripeptide--D-alanyl-D-alanine ligase [K01929; EC 6.3.2.10]
- mraY (Chls_159): Phospho-N-acetylmuramoyl-pentapeptide-transferase [K01000; EC 2.7.8.13]
- murG (Chls_163): UDP-N-acetylglucosamine--N-acetylmuramyl-(pentapeptide) pyrophosphoryl-undecaprenol N-acetylglucosamine transferase [K02563; EC 2.4.1.227]
